One subsystem of EMBL GEMs Ferrimonas kyonanensis DSM 18153, a genome-scale metabolic model of Ferrimonas kyonanensis DSM 18153: 22 reactions and 17 genes.
The model file names no subsystems; reactions are grouped by the subsystem or pathway that their identifiers have in BiGG, VMH, KEGG or MetaCyc, so a group may be only a fragment of its pathway.

- L-alanine-L-glutamate + H2O → L-Alanine + L-Glutamate in the cytosol. L-alanyl-gamma-L-glutamate peptidase (EC 3.4.13.18), encoded by WP_028112117.1.
- H2O + Three disacharide linked murein units (tetrapeptide crosslinked tetrapeptide (A2pm->D-ala) & tetrapeptide corsslinked tetrapeptide (A2pm->D-ala)) (middle of chain) → Three disacharide linked murein units (tetrapeptide crosslinked tetrapeptide (A2pm->D-ala), one uncrosslinked tetrapaptide) (middle of chain) in the periplasm. Murein D,D-endopeptidase (murein4px4px4p) (periplasm), no gene assigned.
- Three disacharide linked murein units (tetrapeptide crosslinked tetrapeptide (A2pm->D-ala), one uncrosslinked tetrapaptide) (middle of chain) → N-Acetyl-D-glucosamine(anhydrous)N-Acetylmuramyl-tetrapeptide + Two disacharide linked murein units, tetrapeptide corsslinked tetrapeptide (A2pm->D-ala) (middle of chain) in the periplasm. Murein lytic transglycosylase (murein4px4p4p) (periplasm), encoded by WP_028113687.1 or WP_028114131.1 or WP_035415169.1 or WP_051252461.1 or WP_051252963.1.
- N-Acetyl-D-glucosamine(anhydrous)N-Acetylmuramyl-tetrapeptide + H2O → L-alanine-D-glutamate-meso-2,6-diaminoheptanedioate-D-alanine + N-Acetyl-D-glucosamine(anhydrous)N-Acetylmuramic acid in the periplasm. N-Acetyl-D-glucosamine(anhydrous)N-Acetylmuramyl-tetrapeptide amidase (periplasm), encoded by WP_028114374.1.
- N-Acetyl-D-glucosamine(anhydrous)N-Acetylmuramic acid [periplasm] + H+ [periplasm] → N-Acetyl-D-glucosamine(anhydrous)N-Acetylmuramic acid [cytosol] + H+ [cytosol]. GlcNAc-anhMurNAc transport in via proton symport (periplasm), encoded by WP_035415479.1.
- N-Acetyl-D-glucosamine(anhydrous)N-Acetylmuramic acid + H2O → N-Acetyl-D-glucosamine + 1,6-anhydrous-N-Acetylmuramate in the cytosol. N-Acetyl-D-glucosamine(anhydrous)N-Acetylmuramyl beta -1,4-N-acetylglucosaminidase, no gene assigned.
- N-Acetyl-D-glucosamine + ATP → N-Acetyl-D-glucosamine 6-phosphate + ADP + H+ in the cytosol. N-acetylglucosamine kinase (EC 2.7.1.59), no gene assigned.
- 1,6-anhydrous-N-Acetylmuramate + ATP + H2O → N-acetylmuramate 6-phosphate + ADP + H+ in the cytosol. 1,6-anhydrous-N-Acetylmuramate kinase, encoded by WP_028114513.1.
- N-Acetyl-D-glucosamine(anhydrous)N-Acetylmuramyl-tetrapeptide [periplasm] + H+ [periplasm] → N-Acetyl-D-glucosamine(anhydrous)N-Acetylmuramyl-tetrapeptide [cytosol] + H+ [cytosol]. GlcNAc-anhMurNAc tetrapeptide transport in via proton symport (periplasm), encoded by WP_035415479.1.
- N-Acetyl-D-glucosamine(anhydrous)N-Acetylmuramyl-tetrapeptide + H2O → L-alanine-D-glutamate-meso-2,6-diaminoheptanedioate-D-alanine + N-Acetyl-D-glucosamine(anhydrous)N-Acetylmuramic acid in the cytosol. N-Acetyl-D-glucosamine(anhydrous)N-Acetylmuramyl-tetrapeptide amidase, encoded by WP_084144279.1.
- L-alanine-D-glutamate-meso-2,6-diaminoheptanedioate-D-alanine + ATP + UDP-N-acetylmuramate → ADP + H+ + Phosphate + UDP-N-acetylmuramoyl-L-alanyl-D-gamma-glutamyl-meso-2,6-diaminopimelate-D-alanine in the cytosol. UDP-N-acetylmuramate:L-alanyl-gamma-D-glutamyl-meso-diaminopimelate-D-alanine ligase, encoded by WP_028114470.1.
- H2O + UDP-N-acetylmuramoyl-L-alanyl-D-gamma-glutamyl-meso-2,6-diaminopimelate-D-alanine → D-Alanine + UDP-N-acetylmuramoyl-L-alanyl-D-gamma-glutamyl-meso-2,6-diaminopimelate in the cytosol. UDP-N-acetylmuramoyl-L-alanyl-D-gamma-glutamyl-meso-2,6-diaminopimelate-D-alanine L,D-carboxypeptidase, no gene assigned.
- H2O + Two disacharide linked murein units, tetrapeptide corsslinked tetrapeptide (A2pm->D-ala) (middle of chain) → Two linked disacharide tetrapeptide murein units (uncrosslinked, middle of chain) in the periplasm. Murein D,D-endopeptidase (murein4px4p) (periplasm), no gene assigned.
- Two linked disacharide tetrapeptide murein units (uncrosslinked, middle of chain) → 2 N-Acetyl-D-glucosamine(anhydrous)N-Acetylmuramyl-tetrapeptide in the periplasm. Murein lytic transglycosylase (murein4p4p) (periplasm), encoded by WP_028113687.1 or WP_028114131.1 or WP_035415169.1 or WP_051252461.1 or WP_051252963.1.
- H2O + Two disacharide linked murein units, tripeptide crosslinked tripeptide (A2pm->A2pm) (middle of chain) → Two linked disacharide tripeptide murein units (uncrosslinked, middle of chain) in the periplasm. Murein L,D-endopeptidase (murein3px3p) (periplasm), encoded by WP_028111521.1 or WP_028112557.1 or WP_028114895.1 or WP_051252189.1 or WP_051252606.1 or WP_084144489.1.
- Two linked disacharide tripeptide murein units (uncrosslinked, middle of chain) → 2 N-Acetyl-D-glucosamine(anhydrous)N-Acetylmuramyl-tripeptide in the periplasm. Murein lytic transglycosylase (murein3p3p) (periplasm), encoded by WP_028113687.1 or WP_028114131.1 or WP_035415169.1 or WP_051252461.1 or WP_051252963.1.
- N-Acetyl-D-glucosamine(anhydrous)N-Acetylmuramyl-tripeptide + H2O → L-alanine-D-glutamate-meso-2,6-diaminoheptanedioate + N-Acetyl-D-glucosamine(anhydrous)N-Acetylmuramic acid in the periplasm. N-Acetyl-D-glucosamine(anhydrous)N-Acetylmuramyl-tripeptide amidase (periplasm), encoded by WP_028114374.1.
- N-Acetyl-D-glucosamine(anhydrous)N-Acetylmuramyl-tripeptide [periplasm] + H+ [periplasm] → N-Acetyl-D-glucosamine(anhydrous)N-Acetylmuramyl-tripeptide [cytosol] + H+ [cytosol]. GlcNAc-anhMurNAc tripeptide transport in via proton symport (periplasm), encoded by WP_035415479.1.
- N-Acetyl-D-glucosamine(anhydrous)N-Acetylmuramyl-tripeptide + H2O → L-alanine-D-glutamate-meso-2,6-diaminoheptanedioate + N-Acetyl-D-glucosamine(anhydrous)N-Acetylmuramic acid in the cytosol. N-Acetyl-D-glucosamine(anhydrous)N-Acetylmuramyl-tripeptide amidase, encoded by WP_084144279.1.
- L-alanine-D-glutamate-meso-2,6-diaminoheptanedioate + ATP + UDP-N-acetylmuramate → ADP + H+ + Phosphate + UDP-N-acetylmuramoyl-L-alanyl-D-gamma-glutamyl-meso-2,6-diaminopimelate in the cytosol. UDP-N-acetylmuramate:L-alanyl-gamma-D-glutamyl-meso-diaminopimelate ligase, encoded by WP_028114470.1.
- H2O + Two disacharide linked murein units, pentapeptide corsslinked tripeptide (A2pm->A2pm) (middle of chain) → Two linked disacharide pentapeptide and tripeptide murein units (uncrosslinked, middle of chain) in the periplasm. Murein L,D-endopeptidase (murein5px3p) (periplasm), encoded by WP_028111521.1 or WP_028112557.1 or WP_028114895.1 or WP_051252189.1 or WP_051252606.1 or WP_084144489.1.
- Two linked disacharide tetrapeptide and tripeptide murein units (uncrosslinked, middle of chain) → N-Acetyl-D-glucosamine(anhydrous)N-Acetylmuramyl-tripeptide + N-Acetyl-D-glucosamine(anhydrous)N-Acetylmuramyl-tetrapeptide in the periplasm. Murein lytic transglycosylase (murein4p3p) (periplasm), encoded by WP_028113687.1 or WP_028114131.1 or WP_035415169.1 or WP_051252461.1 or WP_051252963.1.

Subsystem: Murein Recycling